RNA polymerase in Pseudalkalibacillus hwajinpoensis KcN21-2

Genome GCF_020524205.2 (Bacilli); 10 of 16 orthologous groups present.

- RpoA, DNA-directed RNA polymerase, alpha subunit/40 kD subunit (COG0202): LC071_RS12705 (WP_194220306.1, 314 aa)
- RpoB, DNA-directed RNA polymerase, beta subunit/140 kD subunit (COG0085): LC071_RS12525 (WP_194220285.1, 1180 aa)
- RpoC, DNA-directed RNA polymerase, beta' subunit/160 kD subunit (COG0086): LC071_RS12530 (WP_226616812.1, 1206 aa)
- RpoD, DNA-directed RNA polymerase, sigma subunit (sigma70/sigma32) (COG0568): LC071_RS04230 (WP_194219522.1, 371 aa)
- RpoE, DNA-directed RNA polymerase specialized sigma subunit, sigma24 family (COG1595): LC071_RS02105 (WP_226613571.1, 176 aa), LC071_RS03165 (WP_306109367.1, 190 aa), LC071_RS06410 (WP_306109452.1, 176 aa), LC071_RS07385 (WP_306109479.1, 108 aa), LC071_RS07390 (WP_306109608.1, 95 aa), LC071_RS09425 (WP_226615562.1, 175 aa), LC071_RS10745 (WP_226615783.1, 187 aa), LC071_RS11060 (WP_226615835.1, 331 aa), LC071_RS12480 (WP_194220319.1, 216 aa), LC071_RS12855 (WP_194222545.1, 187 aa), LC071_RS14490 (WP_226616549.1, 181 aa), LC071_RS15435 (WP_226616041.1, 177 aa), LC071_RS15480 (WP_226616033.1, 187 aa), LC071_RS16475 (WP_226616280.1, 178 aa), LC071_RS18380 (WP_226611937.1, 178 aa), LC071_RS19880 (WP_194221048.1, 160 aa)
- RpoE, DNA-directed RNA polymerase, delta subunit (COG3343): LC071_RS10555 (WP_306109581.1, 163 aa)
- RpoEps, DNA-dependent RNA polymerase auxiliary subunit epsilon (COG5503): LC071_RS21110 (WP_194221265.1, 69 aa)
- RpoN, DNA-directed RNA polymerase specialized sigma subunit, sigma54 homolog (COG1508): LC071_RS08070 (WP_226615237.1, 431 aa)
- RpoZ, DNA-directed RNA polymerase, subunit K/omega (COG1758): LC071_RS21725 (WP_098445730.1, 67 aa)
- FliA, DNA-directed RNA polymerase specialized sigma subunit (COG1191): LC071_RS07295 (WP_226615110.1, 254 aa), LC071_RS10760 (WP_306109589.1, 261 aa), LC071_RS13170 (WP_194222493.1, 263 aa)
Not found in this genome: RpoF (COG1460), RPB5 (COG2012), RPB7 (COG1095), RPB9 (COG1594), RPB11 (COG1761), RPC10 (COG1996)
